MapMan bin: Amino acid metabolism > degradation > branched-chain amino acid > acyl-CoA dehydrogenase oxidation > ETF electron transfer flavoprotein heterodimer
Species: Tripterygium wilfordii
Database: MapMan bin assignment (PLAZA 5.0)
Identifier: 4.2.7.8.1
Parent bin: Amino acid metabolism > degradation > branched-chain amino acid > acyl-CoA dehydrogenase oxidation
Child terms with annotated genes: Amino acid metabolism > degradation > branched-chain amino acid > acyl-CoA dehydrogenase oxidation > ETF electron transfer flavoprotein heterodimer > subunit alpha (1); Amino acid metabolism > degradation > branched-chain amino acid > acyl-CoA dehydrogenase oxidation > ETF electron transfer flavoprotein heterodimer > subunit beta (1)

Amino acid metabolism > degradation > branched-chain amino acid > acyl-CoA dehydrogenase oxidation > ETF electron transfer flavoprotein heterodimer > subunit alpha (1):
TWI38G0825

Amino acid metabolism > degradation > branched-chain amino acid > acyl-CoA dehydrogenase oxidation > ETF electron transfer flavoprotein heterodimer > subunit beta (1):
TWI73G0230
